# Base excision repair - Babesia bigemina
KEGG pathway bbig03410
Organism: Babesia bigemina (Eukaryotes > Protists > Alveolates > Apicomplexans)
Genes are placed on KEGG's reference pathway by orthology. The organism may not use every step.
Only part of this genome's gene assignments is listed here.
Class: Genetic Information Processing > Replication and repair

[Genes]
BBBOND_0312660: DNA polymerase family B, exonuclease domain containing protein, putative [K02324; EC 2.7.7.7]
BBBOND_0106190: DNA polymerase delta subunit, putative [K02327; EC 2.7.7.7]
BBBOND_0309940: DNA polymerase alpha subunit B family protein, putative [K02328]
BBBOND_0308400: uracil-DNA glycosylase family protein, putative [K03648; EC 3.2.2.27]
BBBOND_0402130: 8-oxoguanine DNA glycosylase, putative [K03660; EC 3.2.2.-, 4.2.99.18]
BBBOND_0403300: polynucleotide kinase 3'-phosphatase, putative [K08073; EC 3.1.3.32, 2.7.1.78]
BBBOND_0405180: DNA ligase I, putative [K10747; EC 6.5.1.1, 6.5.1.6, 6.5.1.7]
BBBOND_0304960: REPLICATION FACTOR C / DNA POLYMERASE III GAMMA-TAU SUBUNIT, putative [K10755]
BBBOND_0404600: replication factor C subunit 4, putative [K10755]
BBBOND_0111100: replication factor C 38 kDa subunit, putative [K10756]
BBBOND_0307960: apurinic endonuclease (APN1) family protein, putative [K10771; EC 3.1.11.2]
BBBOND_0207310: base excision DNA repair protein, HhH-GPD family domain containing protein, putative [K10773; EC 3.2.2.-, 4.2.99.18]
